Organism: Paracoccus aestuariivivens. Proteins placed by automatic annotation (unreviewed entries).

Member: lipid IVA 3-deoxy-D-manno-octulosonic acid transferase (EC 2.4.99.12). Genes: GL286_03215 (A0A6L6J3M3), GL286_14465 (A0A6L6JA27)
  lipid IVA (E. coli) + CMP-3-deoxy-beta-D-manno-octulosonate = alpha-Kdo-(2->6)-lipid IVA (E. coli) + CMP + H(+) [RHEA:28066]

Pathway: LPS core biosynthesis (bacterial outer membrane biogenesis) in Paracoccus aestuariivivens.
